Organism: Pseudomonas saponiphila. Proteins placed by automatic annotation (unreviewed entries).

Other members. Genes: SAMN05216178_5260 (A0A1H4W6I5)

Pathway: glycosylphosphatidylinositol-anchor biosynthesis (glycolipid biosynthesis) in Pseudomonas saponiphila.
